AGORA2 Coprobacillus sp 8 2 54BFAA: Methionine and cysteine metabolism
Organism: Coprobacillus sp 8 2 54BFAA
20 reactions and 20 genes.

1. Methyltransferase (5MTHCYST), EC 2.1.1.-
   5 Methyltetrahydropteroyltri L glutamate + S-Adenosyl-L-homocysteine + H+ <-> S-Adenosyl-L-methionine + Tetrahydropteroyltri L glutamate  (cytosol)
   Genes: HMPREF0978_RS03730

2. S-adenosylhomocysteine nucleosidase reversible (AHCYSNS_r), EC 3.2.2.9
   S-Adenosyl-L-homocysteine + H2O <-> Adenine + S-Ribosyl-L-homocysteine  (cytosol)
   Genes: HMPREF0978_RS06610 and HMPREF0978_RS06610

3. S-ribosylhomocysteine cleavage enzyme (RHCCE), EC 4.4.1.21
   S-Ribosyl-L-homocysteine -> 4,5-dihydroxy-2,3-pentanedione + L-homocysteine  (cytosol)
   Genes: HMPREF0978_RS03165

4. O-Acetyl-L-homoserine acetate-lyase (AHSERL3), EC 2.5.1.49
   O-Acetyl-L-homoserine + Reduced thioredoxin + thiosulfate(2-) <-> Acetate + H+ + L-homocysteine + Sulfite + Oxidized thioredoxin  (cytosol)
   Genes: HMPREF0978_RS16190 or HMPREF0978_RS13845

5. cysteine synthase (Thiosulfate) (CYSS3r), EC 2.5.1.47
   O-Acetyl-L-serine + Reduced thioredoxin + thiosulfate(2-) <-> Acetate + L-cysteine + H+ + Sulfite + Oxidized thioredoxin  (cytosol)
   Genes: HMPREF0978_RS16150 or HMPREF0978_RS16155

6. Cysteine Desulfhydrase (CYSDS), EC 4.4.1.1
   L-cysteine + H2O -> Hydrogen sulfide + Ammonium + Pyruvate  (cytosol)
   Genes: HMPREF0978_RS10025 or HMPREF0978_RS10440 or HMPREF0978_RS10620 or HMPREF0978_RS11435

7. O-acetylhomoserine (thiol)-lyase (AHSERL2), EC 2.5.1.49
   O-Acetyl-L-homoserine + Hydrogen sulfide -> Acetate + H+ + L-homocysteine  (cytosol)
   Genes: HMPREF0978_RS16190 or HMPREF0978_RS13845

8. 5-MethyltetrahydrofolateL-homocysteine S-methyltransferase (METSr), EC 2.1.1.13
   5-Methyltetrahydrofolate + L-homocysteine <-> H+ + L-methionine + 5,6,7,8-Tetrahydrofolate  (cytosol)
   Genes: HMPREF0978_RS04380 or HMPREF0978_RS04385

9. Methionine Adenosyltransferase (METAT), EC 2.5.1.6
   ATP + H2O + L-methionine -> S-Adenosyl-L-methionine + phosphate + Diphosphate  (cytosol)
   Genes: HMPREF0978_RS08015

10. 5 methyltetrahydropteroyltriglutamate homocysteine S methyltransferase (MTHPTGHM), EC 2.1.1.14
   5 Methyltetrahydropteroyltri L glutamate + L-homocysteine -> L-methionine + Tetrahydropteroyltri L glutamate  (cytosol)
   Genes: HMPREF0978_RS03730

11. cysteine synthase (CYSS), EC 2.5.1.47
   O-Acetyl-L-serine + Hydrogen sulfide -> Acetate + L-cysteine + H+  (cytosol)
   Genes: HMPREF0978_RS16155 or HMPREF0978_RS16150

12. O-Acetyl-L-homoserine succinate-lyase (adding cysteine) (METB1), EC 2.5.1.48
   O-Acetyl-L-homoserine + L-cysteine -> Acetate + L-cystathionine + H+  (cytosol)
   Genes: HMPREF0978_RS10625

13. cystathionine b-lyase (CYSTL), EC 4.4.1.8
   L-cystathionine + H2O -> L-homocysteine + Ammonium + Pyruvate  (cytosol)
   Genes: HMPREF0978_RS11435 or HMPREF0978_RS10440 or HMPREF0978_RS10620 or HMPREF0978_RS10025

14. O-succinylhomoserine lyase reversible (SHSL1r), EC 4.2.99.9
   L-cysteine + O-Succinyl-L-homoserine <-> L-cystathionine + H+ + Succinate  (cytosol)
   Genes: HMPREF0978_RS10625

15. O-succinylhomoserine lyase (H2S), irreversible (SHSL2), EC 4.2.99.9
   Hydrogen sulfide + O-Succinyl-L-homoserine -> H+ + L-homocysteine + Succinate  (cytosol)
   Genes: HMPREF0978_RS13845 or HMPREF0978_RS16190

16. homoserine O-succinyltransferase (HSST), EC 2.3.1.46
   L-homoserine + Succinyl-CoA -> CoA + O-Succinyl-L-homoserine  (cytosol)
   Genes: HMPREF0978_RS16085

17. O-succinylhomoserine lyase (elimination) (SHSL4)
   H2O + O-Succinyl-L-homoserine -> 2-Oxobutanoate + H+ + Ammonium + Succinate  (cytosol)
   Genes: HMPREF0978_RS10625

18. Serine acetyltransferase (EC 2.3.1.30) (SERATi)
   Acetyl-CoA + L-serine -> O-Acetyl-L-serine + CoA  (cytosol)
   Genes: HMPREF0978_RS09015 or HMPREF0978_RS02105

19. 2-keto-4-methylthiobutyrate transamination (UNK3), EC 2.6.1.5, 2.6.1.57
   2-keto-4-methylthiobutyrate + L-glutamate -> 2-Oxoglutarate + L-methionine  (cytosol)
   Genes: HMPREF0978_RS08965

20. L-Serine Ammonia-Lyase Ec:4.3.1.17 (r0060)
   L-serine -> Ammonium + Pyruvate  (cytosol)
   Genes: HMPREF0978_RS04630 and HMPREF0978_RS04630

Genes: HMPREF0978_RS03730, HMPREF0978_RS06610, HMPREF0978_RS16190, HMPREF0978_RS13845, HMPREF0978_RS10025, HMPREF0978_RS10440, HMPREF0978_RS10620, HMPREF0978_RS11435, HMPREF0978_RS16155, HMPREF0978_RS16150, HMPREF0978_RS16085, HMPREF0978_RS08015, HMPREF0978_RS10625, HMPREF0978_RS04380, HMPREF0978_RS04385, HMPREF0978_RS03165, HMPREF0978_RS09015, HMPREF0978_RS02105, HMPREF0978_RS08965, HMPREF0978_RS04630